LPS core biosynthesis in Comamonas flocculans

Class: Bacterial outer membrane biogenesis. Proteins placed by automatic annotation (unreviewed entries).

Member: lipid IVA 3-deoxy-D-manno-octulosonic acid transferase (EC 2.4.99.12). Genes: FOZ74_02080 (A0A5B8RQN5)
  lipid IVA (E. coli) + CMP-3-deoxy-beta-D-manno-octulosonate = alpha-Kdo-(2->6)-lipid IVA (E. coli) + CMP + H(+) [RHEA:28066]
